EMBL GEMs Carnobacterium iners LMG26642: Alternate Carbon Metabolism
Organism: Carnobacterium iners LMG26642
62 reactions and 51 genes.
The model file names no subsystems; reactions are grouped by the subsystem or pathway that their identifiers have in BiGG, VMH, KEGG or MetaCyc, so a group may be only a fragment of its pathway.

- (S)-Propane-1,2-diol [extracellular space] <-> (S)-Propane-1,2-diol [cytosol]. S-Propane-1,2-diol facilitated transport, no gene assigned.
- H+ + L-Lactaldehyde + Nicotinamide adenine dinucleotide - reduced <-> (S)-Propane-1,2-diol + Nicotinamide adenine dinucleotide in the cytosol. Lacaldehyde reductase (S-propane-1,2-diol forming) (EC 1.1.1.77), encoded by WP_085558472.1.
- Arbutin 6-phosphate + H2O -> D-Glucose 6-phosphate + Hydroquinone in the cytosol. Arbutin 6-phosphate glucohydrolase (EC 3.2.1.86), encoded by WP_085559118.1.
- D-Glucose 1-phosphate <-> D-Glucose 6-phosphate in the cytosol. Phosphoglucomutase (EC 5.4.2.5), encoded by WP_085558770.1 or WP_085559052.1.
- N-acetylmuramate 6-phosphate + H2O -> N-Acetyl-D-glucosamine 6-phosphate + D-Lactate in the cytosol. N-acetylmuramate 6-phosphate hydrolase (EC 4.2.1.126), encoded by WP_085559585.1.
- N-Acetyl-D-glucosamine 6-phosphate + H2O -> Acetate + D-Glucosamine 6-phosphate in the cytosol. N-acetylglucosamine-6-phosphate deacetylase (EC 3.5.1.25), encoded by WP_085558678.1.
- D-Glucosamine 6-phosphate + H2O -> D-Fructose 6-phosphate + Ammonium in the cytosol. Glucosamine-6-phosphate deaminase (EC 3.5.99.6), encoded by WP_085558677.1 or WP_085559844.1.
- D-Fructose 6-phosphate + H2O -> D-Fructose + Phosphate in the cytosol. D-fructose 6-phosphate phosphatase, encoded by WP_085558797.1 or WP_085560118.1.
- ATP + D-Fructose -> ADP + D-Fructose 6-phosphate + H+ in the cytosol. Hexokinase (D-fructose:ATP) (EC 2.7.1.4), encoded by WP_085558490.1.
- D-Mannose 6-phosphate <-> D-Fructose 6-phosphate in the cytosol. Mannose-6-phosphate isomerase (EC 5.3.1.8), encoded by WP_085560534.1.
- N-Acetyl-D-mannosamine 6-phosphate <-> N-Acetyl-D-glucosamine 6-phosphate in the cytosol. N-acetylmannosamine 6-phosphate epimerase (EC 5.1.3.9), encoded by WP_085560528.1.
- Adenosine + H2O -> Adenine + D-Ribose in the cytosol. Adenosine hydrolase (EC 3.2.2.8), encoded by WP_085559832.1.
- ATP + D-Ribose -> ADP + H+ + Alpha-D-Ribose 5-phosphate in the cytosol. Ribokinase (EC 2.7.1.15), encoded by WP_085559833.1.
- Alpha-D-Ribose 1-phosphate <-> Alpha-D-Ribose 5-phosphate in the cytosol. Phosphopentomutase (EC 5.4.2, 5.4.2.2, 5.4.2.7), encoded by WP_085559293.1 or WP_085559888.1.
- H2O + Alpha-D-Ribose 5-phosphate -> Phosphate + D-Ribose in the cytosol. Ribose 5-phosphate phosphatase, encoded by WP_085558797.1 or WP_085560118.1.
- D-Glyceraldehyde + H+ + Nicotinamide adenine dinucleotide - reduced <-> Glycerol + Nicotinamide adenine dinucleotide in the cytosol. Alcohol dehydrogenase (glycerol) (EC 1.1.1.72), encoded by WP_085559306.1.
- Glycerol + Nicotinamide adenine dinucleotide -> Dihydroxyacetone + H+ + Nicotinamide adenine dinucleotide - reduced in the cytosol. Glycerol dehydrogenase (EC 1.1.1.6), encoded by WP_085559045.1 or WP_085559264.1.
- ATP + Glycerol -> ADP + Glycerol 3-phosphate + H+ in the cytosol. Glycerol kinase (EC 2.7.1.30), encoded by WP_085559262.1 or WP_085559285.1.
- Glycerol 3-phosphate + Nicotinamide adenine dinucleotide phosphate <-> Dihydroxyacetone phosphate + H+ + Nicotinamide adenine dinucleotide phosphate - reduced in the cytosol. Glycerol-3-phosphate dehydrogenase (NADP) (EC 1.1.1.94), encoded by WP_085558642.1.
- D-Tagatose 1,6-biphosphate <-> Dihydroxyacetone phosphate + Glyceraldehyde 3-phosphate in the cytosol. Tagatose-bisphosphate aldolase (EC 4.1.2.40), encoded by WP_085559849.1.
- Glycerol 3-phosphate + H2O -> Glycerol + Phosphate in the cytosol. Glycerol-3-phosphatase (EC 3.1.3.21), encoded by WP_085558797.1 or WP_085560118.1.
- N-Acetyl-D-mannosamine + ATP -> N-Acetyl-D-mannosamine 6-phosphate + ADP + H+ in the cytosol. N-acetyl-D-mannosamine kinase (EC 2.7.1.60), encoded by WP_085558644.1.
- D Arabinose <-> D-Ribulose in the cytosol. L-fucose isomerase (EC 5.3.1.3), encoded by WP_085560373.1.
- L-Arginine + H2O -> L-Citrulline + Ammonium in the cytosol. Arginine deiminase (EC 3.5.3.6), encoded by WP_085559814.1.
- H2O + 6pgg c -> D-Glucose 6-phosphate + D-Glucose in the cytosol. 6-phospho-beta-glucosidase, encoded by WP_085559118.1.
- Butanal + H2O + Ferredoxin (oxidized form 4:2) <-> Butyrate (n-C4:0) + 3 H+ + Ferredoxin (reduced form 4:2) in the cytosol. Butyraldehyde:ferredoxin oxidoreductase, no gene assigned.
- 2-Oxobutanoate + Coenzyme A + Ferredoxin (oxidized form 4:2) <-> CO2 + H+ + Propanoyl-CoA + Ferredoxin (reduced form 4:2) in the cytosol. Pyruvate synthase, no gene assigned.
- Phosphate + Propanoyl-CoA -> Coenzyme A + Propanoyl phosphate in the cytosol. Phosphate acetyltransferase (EC 2.3.1.8), encoded by WP_085559449.1.
- ADP + Propanoyl phosphate <-> ATP + Propionate (n-C3:0) in the cytosol. Propionate kinase (EC 2.7.2.15), encoded by WP_085560228.1.
- ATP + Coenzyme A + Propionate (n-C3:0) -> ADP + Phosphate + Propanoyl-CoA in the cytosol. Acetate-CoA ligase (ADP-forming) (EC 6.2.1.13), no gene assigned.
- Cytidine + H2O -> Cytosine + D-Ribose in the cytosol. Cytidine hydrolase (EC 3.2.2.8), encoded by WP_085559832.1.
- ATP + Deoxyribose -> 2-Deoxy-D-ribose 5-phosphate + ADP + H+ in the cytosol. Deoxyribokinase (EC 2.7.1.15), encoded by WP_085559833.1.
- 2-Deoxy-D-ribose 5-phosphate -> Acetaldehyde + Glyceraldehyde 3-phosphate in the cytosol. Deoxyribose-phosphate aldolase (EC 4.1.2.4), encoded by WP_085558591.1.
- 2-Deoxy-D-ribose 1-phosphate <-> 2-Deoxy-D-ribose 5-phosphate in the cytosol. Phosphopentomutase 2 (deoxyribose) (EC 5.4.2.7), encoded by WP_085559293.1 or WP_085559888.1.
- H2O + Sucrose 6-phosphate -> D-Fructose + D-Glucose 6-phosphate in the cytosol. Beta-fructofuranosidase (EC 3.2.1.26), encoded by WP_085559424.1.
- ATP + D-Fructose 1-phosphate -> ADP + D-Fructose 1,6-bisphosphate + H+ in the cytosol. Fructose-1-phosphate kinase (EC 2.7.1.56), encoded by WP_085558746.1 or WP_085560049.1.
- H2O + Melibiose -> D-Galactose + D-Glucose in the cytosol. A-galactosidase (melibiose) (EC 3.2.1.22), encoded by WP_085559303.1 or WP_085560532.1.
- ATP + D-Galactose <-> ADP + Alpha-D-Galactose 1-phosphate + H+ in the cytosol. Galactokinase (EC 2.7.1.6), encoded by WP_085558704.1.
- Alpha-D-Galactose 1-phosphate + UDPglucose <-> D-Glucose 1-phosphate + UDPgalactose in the cytosol. UDPglucose--hexose-1-phosphate uridylyltransferase (EC 2.7.7.12), no gene assigned.
- UDPglucose <-> UDPgalactose in the cytosol. UDPglucose 4-epimerase (EC 5.1.3.2), encoded by WP_085559708.1 or WP_085559714.1 or WP_085559728.1.
- D-Glucuronate <-> D-Fructuronate in the cytosol. Glucuronate isomerase (D-glucuronate) (EC 5.3.1.12), no gene assigned.
- D-Mannonate + Nicotinamide adenine dinucleotide <-> D-Fructuronate + H+ + Nicotinamide adenine dinucleotide - reduced in the cytosol. Mannonate oxidoreductase (EC 1.1.1.57), no gene assigned.
- H+ + Hydroxypyruvate + Nicotinamide adenine dinucleotide - reduced -> (R)-Glycerate + Nicotinamide adenine dinucleotide in the cytosol. Hydroxypyruvate reductase (NADH) (EC 1.1.1.81), encoded by WP_085559719.1.
- Myo-Inositol + Nicotinamide adenine dinucleotide phosphate <-> H+ + Nicotinamide adenine dinucleotide phosphate - reduced + 2-Inosose in the cytosol. Ketoinositol reductase, encoded by WP_085559650.1.
- H2O + Lactose -> D-Galactose + D-Glucose in the cytosol. B-galactosidase (EC 3.2.1.23), encoded by WP_085559299.1.
- H2O + Lactose -> D-Galactose + D-Glucose in the periplasm. B-galactosidase (EC 3.2.1.23), no gene assigned.
- H2O + L-Lactaldehyde + Nicotinamide adenine dinucleotide -> 2 H+ + L-Lactate + Nicotinamide adenine dinucleotide - reduced in the cytosol. Lactaldehyde dehydrogenase (EC 1.2.1.22), encoded by WP_085559306.1.
- H2O + Maltoheptaose -> D-Glucose + Maltohexaose in the cytosol. Maltodextrin glucosidase (maltoheptaose) (EC 3.2.1.20), encoded by WP_085559067.1 or WP_085560532.1.
- H2O + Maltohexaose -> D-Glucose + Maltopentaose in the cytosol. Maltodextrin glucosidase (maltohexaose) (EC 3.2.1.20), encoded by WP_085559067.1 or WP_085560532.1.
- H2O + Maltopentaose -> D-Glucose + Maltotetraose in the cytosol. Maltodextrin glucosidase (maltopentaose) (EC 3.2.1.74), encoded by WP_085559067.1 or WP_085560532.1.
- H2O + Maltotetraose -> D-Glucose + Maltotriose in the cytosol. Maltodextrin glucosidase (maltotetraose), encoded by WP_085559067.1 or WP_085559865.1 or WP_085560532.1.
- H2O + Maltotriose -> D-Glucose + Maltose in the cytosol. Maltodextrin glucosidase (maltotriose) (EC 3.2.1.20), encoded by WP_085559067.1 or WP_085559865.1 or WP_085560532.1.
- D-Mannonate -> 2-Dehydro-3-deoxy-D-gluconate + H2O in the cytosol. D-mannonate hydrolyase (EC 4.2.1.8), encoded by WP_085559050.1.
- 2-Dehydro-3-deoxy-D-gluconate + ATP -> 2-Dehydro-3-deoxy-D-gluconate 6-phosphate + ADP + H+ in the cytosol. 2-dehydro-3-deoxygluconokinase (EC 2.7.1.45), no gene assigned.
- ATP + D-Tagatose 6-phosphate -> ADP + H+ + D-Tagatose 1,6-biphosphate in the cytosol. Phosphofructokinase (EC 2.7.1.56), encoded by WP_085559336.1 or WP_085559883.1.
- 2-Phosphoglycolate + H2O -> Glycolate + Phosphate in the cytosol. Phosphoglycolate phosphatase (EC 3.1.3.18), encoded by WP_085559327.1.
- D-Mannose 1-phosphate <-> D-Mannose 6-phosphate in the cytosol. Phosphomannomutase (EC 5.4.2.8), encoded by WP_085558638.1.
- H2O + D-Mannose 6-phosphate -> D-Mannose + Phosphate in the cytosol. Mannose 6-phosphate phosphatase, encoded by WP_085558797.1 or WP_085560118.1.
- ATP + D-Mannose -> ADP + H+ + D-Mannose 6-phosphate in the cytosol. Hexokinase (D-mannose:ATP) (EC 2.7.1.7), no gene assigned.
- H2O + Sucrose -> D-Fructose + D-Glucose in the cytosol. Sucrose hydrolyzing enzyme (EC 3.2.1.48), encoded by WP_085559067.1.
- H2O + Alpha,alpha'-Trehalose 6-phosphate -> D-Glucose 6-phosphate + D-Glucose in the cytosol. Trehalose-6-phosphate hydrolase (EC 3.2.1.93), encoded by WP_085558943.1 or WP_085559864.1.
- H2O + Uridine -> D-Ribose + Uracil in the cytosol. Uridine hydrolase (EC 3.2.2.3), encoded by WP_085559832.1.

Genes: WP_085559118.1, WP_085559585.1, WP_085559832.1, WP_085558678.1, WP_085559306.1, WP_085560528.1, WP_085558644.1, WP_085560373.1, WP_085559814.1, WP_085559833.1, WP_085558591.1, WP_085558797.1, WP_085560118.1, WP_085559424.1, WP_085558746.1, WP_085560049.1, WP_085558642.1, WP_085558677.1, WP_085559844.1, WP_085558704.1, WP_085559303.1, WP_085560532.1, WP_085559045.1, WP_085559264.1, WP_085559262.1, WP_085559285.1, WP_085558490.1, WP_085559719.1, WP_085559650.1, WP_085559299.1, WP_085558472.1, WP_085560534.1, WP_085559067.1, WP_085559865.1, WP_085559050.1, WP_085559336.1, WP_085559883.1, WP_085559327.1, WP_085558770.1, WP_085559052.1, WP_085558638.1, WP_085560228.1, WP_085559293.1, WP_085559888.1, WP_085559449.1, WP_085559849.1, WP_085558943.1, WP_085559864.1, WP_085559708.1, WP_085559714.1, WP_085559728.1